Organism: Marivirga tractuosa DSM 4126. Proteins placed by automatic annotation (unreviewed entries).

Member: thymidylate synthase (EC 2.1.1.45). Genes: thyA (Ftrac_0718, E4TRW9)
  dUMP + (6R)-5,10-methylene-5,6,7,8-tetrahydrofolate = 7,8-dihydrofolate + dTMP [RHEA:12104]

Pathway: dTTP biosynthesis (pyrimidine metabolism) in Marivirga tractuosa DSM 4126.
